Organism: Physcomitrella patens
Source: MossCyc enzyme list, placed on PMN pathways by enzyme name (computationally predicted pathway/genome database)

Steps:
1. S-adenosyl-L-methionine + (indol-3-yl)acetate => methyl (indol-3-yl)acetate + S-adenosyl-L-homocysteine (EC 2.1.1.278)
   enzyme: indole-3-acetate carboxyl methyltransferase, encoded by Pp3c16_20180, Pp3c3_19530
   follows step 2
2. methyl (indol-3-yl)acetate + H2O => (indol-3-yl)acetate + methanol (EC 3.1.1.1)
   enzyme: carboxylesterase, encoded by Pp3c11_25640, Pp3c13_21400, Pp3c21_20950, Pp3c5_13820, Pp3c6_1880, Pp3c5_13930, Pp3c21_20530, Pp3c5_15550, Pp3c2_2900, Pp3c10_17370, Pp3c22_20780, Pp3c11_23260, Pp3c22_20770, Pp3c22_20830, Pp3c18_20160, Pp3c2_33980, Pp3c14_23280, Pp3c1_17860, Pp3c5_19100, Pp3c4_16320, Pp3c4_28770, Pp3c23_17300, Pp3c1_20710, Pp3c19_9000, Pp3c19_8950, Pp3c3_16760, Pp3c7_22870, Pp3c12_10130, Pp3c10_18270, Pp3c9_30
   enzyme: Carboxylesterase, encoded by Pp3c3_32050, Pp3c20_18860, Pp3c23_14680, Pp3c14_25670, Pp3c8_3250, Pp3c4_770, Pp3c17_17940, Pp3c1_42760, Pp3c3_35720, Pp3c24_11800

Genes (42): Pp3c16_20180, Pp3c3_19530, Pp3c11_25640, Pp3c3_32050, Pp3c13_21400, Pp3c21_20950, Pp3c5_13820, Pp3c6_1880, Pp3c20_18860, Pp3c5_13930, Pp3c21_20530, Pp3c5_15550, Pp3c2_2900, Pp3c10_17370, Pp3c22_20780, Pp3c23_14680, Pp3c11_23260, Pp3c22_20770, Pp3c22_20830, Pp3c18_20160, Pp3c2_33980, Pp3c14_25670, Pp3c14_23280, Pp3c8_3250, Pp3c1_17860, Pp3c5_19100, Pp3c4_16320, Pp3c4_28770, Pp3c23_17300, Pp3c4_770, Pp3c1_20710, Pp3c19_9000, Pp3c19_8950, Pp3c17_17940, Pp3c1_42760, Pp3c3_35720, Pp3c3_16760, Pp3c7_22870, Pp3c12_10130, Pp3c24_11800, Pp3c10_18270, Pp3c9_30

The pathway described above is: methyl indole-3-acetate interconversion

Identifier: PWY0A-6303
Synonyms: MeIAA interconversion; Methyl IAA biosynthesis; MeIAA biosynthesis
Pathway class: Auxin Biosynthesis
Linked pathways: (indol-3-yl)acetate -> indole-3-acetate biosynthesis II
Evidence in the reference record: experimental
References: PMID 16169896, 18467465, 19369216

Summary (from the reference record of this pathway):
Indole-3-acetic acid (IAA) is an abundant form of the potent phytohormone auxin. It affects many aspects of plant growth and development and also participates in responses to biotic and abiotic stimuli [PMID 15749753, 18541211]. IAA can be conjugated to a number of small molecules, including sugars and amino acids and it can be modified with additional functional groups, including a methyl group. All of these additions, including methylation, can affect the biological activity and biochemical properties of this important hormone [PMID 15749753]. The biological relevance of methyl IAA (MeIAA) is still under investigation. The addition of a methyl group to IAA converts it from an acid to a nonpolar compound and should enable it to cross membranes more easily. [PMID 18467465]. Some experiments suggest that MeIAA is an inactive form of IAA [PMID 18467465]. On the other hand, several studies have shown that the exogenous application of MeIAA can cause auxin-like phenotypic changes in plants, and, in some cases, the phenotypes are even stronger than when IAA is applied directly [PMID 16169896, 17926040]. Therefore, if MeIAA is inactive, this suggests that plants must have adequate levels of MeIAA methylesterase activity to convert exogenously applied MeIAA to IAA. Endogenous MeIAA, like methyl salicylate [PMID 17916738], may be a transport form of the hormone that is moved from its site of production to a site of auxin activity and then transformed into active IAA by methylesterases [PMID 18467465]. MeIAA is difficult to detect in plants [PMID 16169896, 18467465], and this compound only accumulates at very low levels in Arabidopsis [PMID 18367217] however it has been observed in a number of plant species (catalogued in KNApSAcK). In addition, the phenotypic effects caused by changes the levels of IAMT or MES activity in plants argue that this pathway is important for normal plant growth and development [PMID 16169896, 18467465]. Additional work will be needed to clarify the biological role of MeIAA and to identify the taxonomic distribution of this pathway that can reversibly methylate an important regulator of plant growth, development, and environmental response. Please note: Neither MeIAA nor MeIAA methylesterase activity have been experimentally verified in Populus trichocarpa or Picea glauca even though both have active IAA methyltransferases [PMID 17499822, 19369216]. However, it seems likely that the back reaction occurs. Notably, Populus trichocarpa and other Picea species do have predicted proteins with high similarity to the MeIAA methylesterase from Arabidopsis.
